A KEGG organism pathway
Organism: Mycoavidus sp. B2-EB (Prokaryotes > Bacteria > Betaproteobacteria > Mycoavidus)
Genes are placed on KEGG's reference pathway by orthology. The organism may not use every step.

Reaction sequence 1 (genes listed for only part of it):
Step 1: CO2 + D-Ribulose 1,5-bisphosphate => 3-Phospho-D-glycerate. Reaction R00024. No gene is listed for this step.
Step 2: 3-Phospho-D-glycerate => 3-Phospho-D-glyceroyl phosphate. ATP + 3-Phospho-D-glycerate <=> ADP + 3-Phospho-D-glyceroyl phosphate (R01512, EC 2.7.2.3). Catalysed by phosphoglycerate kinase: pgk (MPB2EB_1356).
Step 3: 3-Phospho-D-glyceroyl phosphate => D-Glyceraldehyde 3-phosphate. D-Glyceraldehyde 3-phosphate + Orthophosphate + NAD+ <=> 3-Phospho-D-glyceroyl phosphate + NADH + H+ (R01061, EC 1.2.1.12). Catalysed by glyceraldehyde 3-phosphate dehydrogenase (phosphorylating): gapA (MPB2EB_1391).
Step 4: D-Glyceraldehyde 3-phosphate <=> Glycerone phosphate (R01015, EC 5.3.1.1). Catalysed by triosephosphate isomerase (TIM): tpiA (MPB2EB_1137).
Step 5: D-Glyceraldehyde 3-phosphate + Glycerone phosphate => D-Fructose 1,6-bisphosphate. D-Fructose 1,6-bisphosphate <=> Glycerone phosphate + D-Glyceraldehyde 3-phosphate (R01068, EC 4.1.2.13). Catalysed by fructose-bisphosphate aldolase, class II: cbbA (MPB2EB_1355).
Step 6: D-Fructose 1,6-bisphosphate => D-Fructose 6-phosphate. D-Fructose 1,6-bisphosphate + H2O <=> D-Fructose 6-phosphate + Orthophosphate (R00762, EC 3.1.3.11). Catalysed by fructose-1,6-bisphosphatase I: fbp (MPB2EB_0548).
Step 7: D-Fructose 6-phosphate + D-Glyceraldehyde 3-phosphate <=> D-Erythrose 4-phosphate + D-Xylulose 5-phosphate (R01067, EC 2.2.1.1). Catalysed by transketolase: tkt (MPB2EB_1392).
Step 8: D-Erythrose 4-phosphate + Glycerone phosphate => Sedoheptulose 1,7-bisphosphate. Sedoheptulose 1,7-bisphosphate <=> Glycerone phosphate + D-Erythrose 4-phosphate (R01829, EC 4.1.2.13). Catalysed by fructose-bisphosphate aldolase, class II: cbbA.
Step 9: From the product of step 7: D-Erythrose 4-phosphate + D-Fructose 6-phosphate => Sedoheptulose 7-phosphate + D-Glyceraldehyde 3-phosphate. Sedoheptulose 7-phosphate + D-Glyceraldehyde 3-phosphate <=> D-Erythrose 4-phosphate + D-Fructose 6-phosphate (R08575, EC 2.2.1.2). Catalysed by transaldolase: tal_1 (MPB2EB_0418), tal_2 (MPB2EB_0946).
Step 10: From the product of step 8: Sedoheptulose 1,7-bisphosphate => Sedoheptulose 7-phosphate. Reaction R01845. No gene is listed for this step.
Step 11: Sedoheptulose 7-phosphate + D-Glyceraldehyde 3-phosphate <=> D-Ribose 5-phosphate + D-Xylulose 5-phosphate (R01641, EC 2.2.1.1). Catalysed by transketolase: tkt.
Step 12: D-Ribose 5-phosphate <=> D-Ribulose 5-phosphate (R01056, EC 5.3.1.6). Catalysed by ribose 5-phosphate isomerase A: rpiA (MPB2EB_1100).
Step 13: From the product of step 11: D-Xylulose 5-phosphate => D-Ribulose 5-phosphate. D-Ribulose 5-phosphate <=> D-Xylulose 5-phosphate (R01529, EC 5.1.3.1). Catalysed by ribulose-phosphate 3-epimerase: MPB2EB_0322.
Step 14: D-Ribulose 5-phosphate => D-Ribulose 1,5-bisphosphate. Reaction R01523. No gene is listed for this step.

Further reactions:
Oxaloacetate => (S)-Malate. (S)-Malate + NAD+ <=> Oxaloacetate + NADH + H+ (R00342, EC 1.1.1.37). Catalysed by malate dehydrogenase: mdh (MPB2EB_1271).
(S)-Malate <=> Pyruvate + CO2. (S)-Malate + NADP+ <=> Pyruvate + CO2 + NADPH + H+ (R00216, EC 1.1.1.40). Catalysed by malate dehydrogenase (oxaloacetate-decarboxylating)(NADP+): MPB2EB_0081, maeB (MPB2EB_0114).

Name of this pathway: Carbon fixation in photosynthetic organisms - Mycoavidus sp. B2-EB
KEGG pathway myco00710
Class: Metabolism > Energy metabolism
